KBase model GCF_000283515.1: Nitrogen metabolism
Organism: Sphingobium sp. SYK-6
3 reactions and 5 genes.
The model file names no subsystems; reactions are grouped by the subsystem or pathway that their identifiers have in BiGG, VMH, KEGG or MetaCyc, so a group may be only a fragment of its pathway.

reaction | equation | compartment | EC | gene rule | PMID
ammonium-hydroxide:NADP+ oxidoreductase | 3 NADH + 5 H+ + Nitrite -> 2 H2O + 3 NAD + NH3 | cytosol | 1.6.6.-, 1.7.1.15, 1.7.1.4 | SLG_RS13715 and SLG_RS13710 and SLG_RS13720 | -
carbonate hydro-lyase (carbon-dioxide-forming) | H+ + H2CO3 <-> H2O + CO2 | cytosol | 4.2.1.1 | SLG_RS14835 and SLG_RS08920 | -
Nitrite reductase (NAD(P)H) | 3 NADPH + 5 H+ + Nitrite -> 2 H2O + 3 NADP + NH3 | cytosol | 1.7.1.4 | SLG_RS13720 or SLG_RS13715 | -